One subsystem of EMBL GEMs Bdellovibrio exovorus JSS, a genome-scale metabolic model of Bdellovibrio exovorus JSS: 4 reactions and 6 genes.
The model file names no subsystems; reactions are grouped by the subsystem or pathway that their identifiers have in BiGG, VMH, KEGG or MetaCyc, so a group may be only a fragment of its pathway.

- Fumarate + Menaquinol 6 → Succinate + Menaquinone 6 in the cytosol. FRD5 (EC 1.3.99.1), no gene assigned.
- ATP + Bicarbonate + Pyruvate → ADP + H+ + Oxaloacetate + Phosphate in the cytosol. Pyruvate carboxylase (EC 6.4.1.1), encoded by WP_015470978.1 or WP_015471269.1 or WP_041576105.1.
- NAD+ + Dihydrolipoamide → H+ + NADH + Lipoamide in the cytosol. Pyruvate dehydrogenase (dihydrolipoamide dehydrogenase) reversible (EC 1.8.1.4), encoded by WP_015469406.1 or WP_015470523.1.
- 2-Oxoglutarate + H+ + Lipoamide ⇌ CO2 + S Succinyldihydrolipoamide in the cytosol. Oxoglutarate dehydrogenase (lipoamide) (EC 1.2.4.2), encoded by WP_015470521.1.

Genes: WP_015470521.1, WP_015470978.1, WP_015471269.1, WP_041576105.1, WP_015469406.1, WP_015470523.1

Subsystem: TCA cycle